Organism: Pseudomonas spelaei. Proteins placed by automatic annotation (unreviewed entries).

Sub-pathway: thiamine phosphate from 4-amino-2-methyl-5-diphosphomethylpyrimidine and 4-methyl-5-(2-phosphoethyl)-thiazole
Step 1 of 1: thiamine phosphate synthase (EC 2.5.1.3). Genes: thiE (GNF76_21830, A0A6I3W9V9)
  4-methyl-5-(2-phosphooxyethyl)-thiazole + 4-amino-2-methyl-5-(diphosphooxymethyl)pyrimidine + H(+) = thiamine phosphate + diphosphate [RHEA:22328]
  2-[(2R,5Z)-2-carboxy-4-methylthiazol-5(2H)-ylidene]ethyl phosphate + 4-amino-2-methyl-5-(diphosphooxymethyl)pyrimidine + 2 H(+) = thiamine phosphate + CO2 + diphosphate [RHEA:47844]
  2-(2-carboxy-4-methylthiazol-5-yl)ethyl phosphate + 4-amino-2-methyl-5-(diphosphooxymethyl)pyrimidine + 2 H(+) = thiamine phosphate + CO2 + diphosphate [RHEA:47848]

Sub-pathway: thiamine diphosphate from thiamine phosphate
Step 1 of 1: thiamine-phosphate kinase (EC 2.7.4.16). Genes: thiL (GNF76_21525, A0A6I3W9Q0)
  thiamine phosphate + ATP = thiamine diphosphate + ADP [RHEA:15913]

Not placed at a step:
Member: tRNA uracil 4-sulfurtransferase (EC 2.8.1.4). Genes: thiI (GNF76_09665, A0A6I3W9I4)
  [ThiI sulfur-carrier protein]-S-sulfanyl-L-cysteine + a uridine in tRNA + 2 reduced [2Fe-2S]-[ferredoxin] + ATP + H(+) = [ThiI sulfur-carrier protein]-L-cysteine + a 4-thiouridine in tRNA + 2 oxidized [2Fe-2S]-[ferredoxin] + AMP + diphosphate [RHEA:24176]
  [ThiS sulfur-carrier protein]-C-terminal Gly-Gly-AMP + S-sulfanyl-L-cysteinyl-[cysteine desulfurase] + AH2 = [ThiS sulfur-carrier protein]-C-terminal-Gly-aminoethanethioate + L-cysteinyl-[cysteine desulfurase] + A + AMP + 2 H(+) [RHEA:43340]
Member: phosphomethylpyrimidine synthase (EC 4.1.99.17). Genes: thiC (GNF76_08945, A0A6I3W1H5)
  5-amino-1-(5-phospho-beta-D-ribosyl)imidazole + S-adenosyl-L-methionine = 4-amino-2-methyl-5-(phosphooxymethyl)pyrimidine + CO + 5'-deoxyadenosine + formate + L-methionine + 3 H(+) [RHEA:24840]
Member: thiazole synthase (EC 2.8.1.10). Genes: thiG (GNF76_13865, A0A6I3W5C0)
  [ThiS sulfur-carrier protein]-C-terminal-Gly-aminoethanethioate + 2-iminoacetate + 1-deoxy-D-xylulose 5-phosphate = [ThiS sulfur-carrier protein]-C-terminal Gly-Gly + 2-[(2R,5Z)-2-carboxy-4-methylthiazol-5(2H)-ylidene]ethyl phosphate + 2 H2O + H(+) [RHEA:26297]
Other members. Genes: GNF76_21835 (A0A6I3WBD1), thiO (GNF76_19430, A0A6I3WJK1)

Pathway: thiamine diphosphate biosynthesis (cofactor biosynthesis) in Pseudomonas spelaei.
